A KEGG organism pathway
Organism: Muntiacus reevesi (Reeves' muntjac) (Eukaryotes > Animals > Mammals > Artiodactyla)
Derived from the reference map by orthology, which does not show that the pathway is active here.

[Interactions and regulation (reference wiring, genes placed by orthology)]
- The complex of C1S + C1QA/C1QB/C1QC + C1R activates the complex of 136151189 [C4]/136151699 [C4]/136151700 [C4] + C2.
- The complex of 136151189 [C4]/136151699 [C4]/136151700 [C4] + C2 activates C3.
- CD80/CD86 activates CD28.
- CD40LG activates CD40.

[Genes]
- ELANE (136156056): (RefSeq) neutrophil elastase [K01327; EC 3.4.21.37]
- C1R (136172616): complement component 1, r subcomponent [K01330; EC 3.4.21.41]
- C1S (136172627): complement component 1, s subcomponent [K01331; EC 3.4.21.42]
- C2 (136151285): complement component 2 [K01332; EC 3.4.21.43]
- TNF (136151437): tumor necrosis factor superfamily, member 2 [K03156]
- CD40 (136159657): tumor necrosis factor receptor superfamily member 5 [K03160]
- CD40LG (136154286): tumor necrosis factor ligand superfamily member 5 [K03161]
- C1QA (136163077): complement C1q subcomponent subunit A [K03986]
- C1QB (136163079): complement C1q subcomponent subunit B [K03987]
- C1QC (136164688): complement C1q subcomponent subunit C [K03988]
- 136151189: LOW QUALITY PROTEIN: complement C4-A-like [K03989]
- 136151699: complement C4-like [K03989]
- 136151700: complement C4 isoform X1 [K03989]
- C3 (136155799): (RefSeq) complement C3 [K03990]
- C5 (136176665): complement component 5 [K03994]
- C6 (136146606): complement component 6 [K03995]
- C7 (136146359): complement component 7 [K03996]
- C8A (136164154): complement component 8 subunit alpha [K03997]
- C8B (136164146): complement component 8 subunit beta [K03998]
- C8G (136163059): complement component 8 subunit gamma [K03999]
- C9 (136146653): complement component 9 [K04000]
- IFNG (136166154): interferon gamma [K04687]
- GRIN2A (136158471): glutamate receptor ionotropic, NMDA 2A [K05209]
- GRIN2B (136159674): glutamate receptor ionotropic, NMDA 2B [K05210]
- CD80 (136173721): CD80 antigen [K05412]
- CD86 (136173136): (RefSeq) T-lymphocyte activation antigen CD86 isoform X1 [K05413]
- IL10 (136168954): interleukin 10 [K05443]
- ACTN4 (136161305): (RefSeq) alpha-actinin-4 isoform X1 [K05699]
- ACTN1 (136172389): (RefSeq) alpha-actinin-1 isoform X1 [K05699]
- 136160884: low affinity immunoglobulin gamma Fc region receptor III-A-like isoform X1 [K06463]
- CD28 (136163254): CD28 antigen [K06470]
- FCGR2A (136176516): low affinity immunoglobulin gamma Fc receptor II-a [K06472]
- FCGR1A (136162431): high affinity immunoglobulin gamma Fc receptor I [K06498]
- 136151031: HLA class II histocompatibility antigen, DM alpha chain isoform X1 [K06752]
- 136151183: DLA class II histocompatibility antigen, DR-1 beta chain-like [K06752]
- 136151258: HLA class II histocompatibility antigen, DO beta chain [K06752]
- 136151274: HLA class II histocompatibility antigen, DO alpha chain-like isoform X1 [K06752]
- 136151290: DLA class II histocompatibility antigen, DR-1 beta chain-like [K06752]
- 136151293: SLA class II histocompatibility antigen, DQ haplotype D alpha chain-like [K06752]
- 136151472: HLA class II histocompatibility antigen, DM beta chain [K06752]
- 136151520: boLa class II histocompatibility antigen, DQB*0101 beta chain-like [K06752]
- 136151522: boLa class II histocompatibility antigen, DQB*0101 beta chain [K06752]
- 136151523: SLA class II histocompatibility antigen, DQ haplotype D alpha chain-like [K06752]
- 136151524: HLA class II histocompatibility antigen, DQ alpha 2 chain-like [K06752]
- 136151568: HLA class II histocompatibility antigen, DR alpha chain [K06752]
- 136151796: DLA class II histocompatibility antigen, DR-1 beta chain-like [K06752]
- 136151844: HLA class II histocompatibility antigen, DQ beta 1 chain-like [K06752]
- TRIM21 (136174395): tripartite motif-containing protein 21 [K10651; EC 2.3.2.27]
- SNRPB (136159395): small nuclear ribonucleoprotein B and B' [K11086]
- 136169077: small nuclear ribonucleoprotein B and B' [K11086]
- SNRPD1 (136166355): small nuclear ribonucleoprotein D1 [K11087]
- SNRPD3 (136145646): small nuclear ribonucleoprotein D3 [K11088]
- RO60 (136169976): 60 kDa SS-A/Ro ribonucleoprotein [K11089]
- SSB (136165370): lupus La protein [K11090]
- H2AZ1 (136147842): (RefSeq) histone H2A.Z [K11251]
- H2AC11 (136151124): (RefSeq) histone H2A type 1 [K11251]
- H2AC16 (136151125): (RefSeq) histone H2A type 1 [K11251]
- 136151126: histone H2A type 1-D [K11251]
- 136151127: histone H2A type 1 [K11251]
- H2AC17 (136151129): (RefSeq) histone H2A type 1 [K11251]
- 136151130: histone H2A type 1-H [K11251]
- 136151131: histone H2A type 1-H [K11251]
- 136151448: histone H2A type 1-B [K11251]
- 136151480: histone H2A type 1 [K11251]
- 136151487: histone H2A type 1-like [K11251]
- 136151496: histone H2A type 1 [K11251]
- 136151504: histone H2A type 1-B [K11251]
- H2AC6 (136151933): (RefSeq) histone H2A type 1-C [K11251]
- 136153263: histone H2A-Bbd type 1-like [K11251]
- 136153312: histone H2A-Bbd type 1-like [K11251]
- 136154417: histone H2A-Bbd type 1-like [K11251]
- 136154682: histone H2A-Bbd type 2/3-like [K11251]
- H2AC25 (136155499): (RefSeq) histone H2A type 3 [K11251]
- MACROH2A1 (136156130): (RefSeq) core histone macro-H2A.1 isoform X1 [K11251]
- MACROH2A2 (136159829): (RefSeq) core histone macro-H2A.2 [K11251]
- H2AC21 (136162270): (RefSeq) histone H2A type 2-B [K11251]
- H2AC20 (136162286): (RefSeq) histone H2A type 2-C [K11251]
- 136162318: histone H2A type 2-A [K11251]
- 136162367: histone H2A type 2-A [K11251]
- H2AZ2 (136170683): (RefSeq) histone H2A.V [K11251]
- 136171717: histone H2A.V [K11251]
- H2AJ (136171866): (RefSeq) histone H2A.J [K11251]
- H2AX (136174048): (RefSeq) histone H2AX [K11251]
- H2BC21 (136146330): (RefSeq) histone H2B type 2-E [K11252]
- 136146349: histone H2B type 2-F-like [K11252]
- 136146544: histone H2B subacrosomal variant-like [K11252]
- H2BC15 (136151132): (RefSeq) histone H2B type 1-N [K11252]
- 136151133: histone H2B type 1-K [K11252]
- 136151134: histone H2B type 1-C/E/F/G/I [K11252]
- 136151135: histone H2B type 1-C/E/F/G/I [K11252]
- 136151136: histone H2B type 1-C/E/F/G/I [K11252]
- 136151137: histone H2B type 1-C/E/F/G/I [K11252]
- 136151138: histone H2B type 1-J [K11252]
- 136151426: histone H2B type 1-C/E/F/G/I [K11252]
- 136151457: histone H2B type 1-C/E/F/G/I [K11252]
- 136151468: histone H2B type 1-C/E/F/G/I [K11252]
- 136151482: histone H2B type 1-C/E/F/G/I [K11252]
- 136151510: histone H2B type 1-C/E/F/G/I [K11252]
- 136151542: histone H2B type 1-A [K11252]
- 136151579: histone H2B type 1-B [K11252]
- 136151647: histone H2B type 1-A-like [K11252]
- 136151673: histone H2B type 1-M [K11252]
- 136151934: histone H2B type 1-C/E/F/G/I [K11252]
- 136154742: histone H2B 1/2-like [K11252]
- 136154743: histone H2B 1/2-like [K11252]
- 136154745: histone H2B 1/2-like [K11252]
- 136154746: histone H2B 1/2-like [K11252]
- 136154747: histone H2B-like [K11252]
- H2BC26 (136155520): (RefSeq) histone H2B type 3-B [K11252]
- 136162335: histone H2B type 2-E [K11252]
- 136162351: histone H2B type 2-E [K11252]
- H2BK1 (136170737): (RefSeq) histone H2B type 2-K1 [K11252]
- H3-3B (136149059): (RefSeq) histone H3.3 [K11253]
- H3C12 (136151121): (RefSeq) histone H3.1 [K11253]
- 136151122: histone H3.1 [K11253]
- H3C10 (136151123): (RefSeq) histone H3.1 [K11253]
- 136151495: histone H3.1 [K11253]
- 136151507: histone H3.1 [K11253]
- 136151512: histone H3.1 [K11253]
- 136151587: histone H3.1 [K11253]
- H3C3 (136151600): (RefSeq) histone H3.1 [K11253]
- 136151604: histone H3.1 [K11253]
- 136151615: histone H3.1 [K11253]
- 136151850: histone H3.1 [K11253]
- H3-4 (136155519): (RefSeq) histone H3.1t isoform X1 [K11253]
- 136162302: histone H3 [K11253]
- 136162383: histone H3 [K11253]
- 136162415: histone H3 [K11253]
- H3-3A (136168286): (RefSeq) histone H3.3 [K11253]
- 136169002: histone H3.3C-like [K11253]
- 136171656: histone H3.3A [K11253]
- 136172621: histone H3.3A-like [K11253]
- H4C11 (136151141): histone H4 [K11254]
- H4C16 (136159644): histone H4 [K11254]

Name of this pathway: Systemic lupus erythematosus - Muntiacus reevesi (Reeves' muntjac)
KEGG pathway mree05322
Class: Human Diseases > Immune disease

Systemic lupus erythematosus (SLE) is a prototypic autoimmune disease characterised by the production of IgG autoantibodies that are specific for self-antigens, such as DNA, nuclear proteins and certain cytoplasmic components, in association with a diverse array of clinical manifestations. The primary pathological findings in patients with SLE are those of inflammation, vasculitis, immune complex deposition, and vasculopathy. Immune complexes comprising autoantibody and self-antigen is deposited particulary in the renal glomeruli and mediate a systemic inflammatory response by activating complement or via Fc{gamma}R-mediated neutrophil and macrophage activation. Activation of complement (C5) leads to injury both through formation of the membrane attack complex (C5b-9) or by generation of the anaphylatoxin and cell activator C5a. Neutrophils and macrophages cause tissue injury by the release of oxidants and proteases.
